One subsystem of EMBL GEMs Acinetobacter gerneri DSM 14967 CIP 107464, a genome-scale metabolic model of Acinetobacter gerneri DSM 14967 CIP 107464: 22 reactions and 23 genes.
The model file names no subsystems; reactions are grouped by the subsystem or pathway that their identifiers have in BiGG, VMH, KEGG or MetaCyc, so a group may be only a fragment of its pathway.

reaction | equation | compartment | EC | gene rule | PMID
4-Coumarate:Coa Ligase (AMP-Forming) | ATP + CoA + Trans 4 Hydroxycinnamate => AMP + Diphosphate + P coumaroyl CoA C30H38N7O18P3S1 | cytosol | 6.2.1.12 | WP_004861826.1 | -
Enoyl CoA hydratasealdolase | H2O + P coumaroyl CoA C30H38N7O18P3S1 => Acetyl-CoA + 4-Hydroxybenzaldehyde | cytosol | - | F960_RS07905 [WP_004861820_1] | -
4 hydroxybenzoate NADPHoxygen oxidoreductase  3 hydroxylating | 4-Hydroxybenzoate + H+ + NADPH + O2 => H2O + NADP+ + 3,4-Dihydroxybenzoate | cytosol | 1.14.13.33 | pobA [WP_004865407_1] | -
Protocatechuate 3 4 dioxygenase | O2 + 3,4-Dihydroxybenzoate => 2 H+ + Cis,cis-Butadiene-1,2,4-tricarboxylate | cytosol | 1.13.11.3 | pcaH [WP_004865287_1] and pcaG [WP_004865290_1] | -
MUCCY kt | H+ + Cis,cis-Butadiene-1,2,4-tricarboxylate => 4-Carboxymuconolactone | cytosol | 5.5.1.2 | pcaB [WP_004865272_1] | -
4CMLCL kt | H+ + 4-Carboxymuconolactone => CO2 + 5-Oxo-4,5-dihydrofuran-2-acetate | cytosol | 4.1.1.44 | pcaC [WP_004865283_1] | -
Mucolactone isomerase | Mucolactone <=> 5-Oxo-4,5-dihydrofuran-2-acetate | cytosol | 5.3.3.4 | catC [WP_004865956_1] | -
3-oxoadipate enol-lactone hydrolase | H2O + 5-Oxo-4,5-dihydrofuran-2-acetate => H+ + 3-Oxoadipate | cytosol | 3.1.1.24 | pcaD [WP_004865970_1] | -
3-oxoadipate CoA-transferase | Succinyl-CoA + 3-Oxoadipate => 3-Oxoadipyl-CoA + Succinate | cytosol | 2.8.3.6 | (F960_RS11570 [WP_004865263_1] and F960_RS13255 [WP_004865967_1]) or (F960_RS11575 [WP_004865267_1] and F960_RS13250 [WP_004865965_1]) | -
Benzoate 1,2-dioxygenase | H+ + NADH + O2 + Benzoate => NAD+ + Cis-1,2-Dihydroxycyclohexa-3,5-diene-1-carboxylate | cytosol | 1.14.12.10 | (benB [WP_004865961_1] and benC [WP_004865962_1]) or (benA [WP_004865960_1] and benB [WP_004865961_1] and benC [WP_004865962_1]) | -
1,2-dihydrodihydroxybenzoate dehydrogenase | NAD+ + Cis-1,2-Dihydroxycyclohexa-3,5-diene-1-carboxylate => CO2 + NADH + Catechol | cytosol | 1.3.1.25 | benD [WP_004865963_1] | -
Catechol 1,2-dioxygenase; | O2 + Catechol => 2 H+ + Cis,cis-Muconate | cytosol | 1.13.11.1 | catA [WP_035374019_1] | -
Muconate cycloisomerase | H+ + Cis,cis-Muconate <=> Mucolactone | cytosol | 5.5.1.1 | F960_RS13210 [WP_004865955_1] | -
Feruloyl coenzyme A synthetase  AMP forming | ATP + CoA + 3,4-Dihydroxy-trans-cinnamate => AMP + Diphosphate + Caffeoyl-CoA | cytosol | 6.2.1.12 | WP_004861826.1 | -
Enoyl CoA hydratasealdolase | H2O + Caffeoyl-CoA => Acetyl-CoA + 3,4-dihydroxybenzaldehyde | cytosol | - | F960_RS07905 [WP_004861820_1] | -
VNDH 3 | H2O + NAD+ + 3,4-dihydroxybenzaldehyde => 2 H+ + NADH + 3,4-Dihydroxybenzoate | cytosol | - | F960_RS07910 [WP_004861824_1] | -
Coniferyl alcohol dehydrogenase | NAD+ + Coniferol => H+ + NADH + Coniferyl aldehyde | cytosol | - | - | -
Coniferyl aldehyde dehydrogenase | H2O + NAD+ + Coniferyl aldehyde => 2 H+ + NADH + Ferulate | cytosol | 1.2.1.68 | F960_RS01215 [WP_020846788_1] | -
Feruloyl coenzyme A synthetase  AMP forming | ATP + CoA + Ferulate => AMP + Diphosphate + Feruloyl-CoA | cytosol | 6.2.1.34 | WP_004861826.1 | -
Enoyl coa hydratasealdolase | H2O + Feruloyl-CoA => Acetyl-CoA + Vanillin | cytosol | 4.1.2.41 | F960_RS07905 [WP_004861820_1] | -
VanillinNAD oxidoreductase | H2O + NAD+ + Vanillin => 2 H+ + NADH + Vanillate | cytosol | 1.2.1.67 | F960_RS07910 [WP_004861824_1] | -
Vanillateoxygen oxidoreductase  demethylating | H+ + NADH + O2 + Vanillate => Formaldehyde + H2O + NAD+ + 3,4-Dihydroxybenzoate | cytosol | 1.14.13.82 | F960_RS07880 [WP_004861804_1] and F960_RS07885 [WP_004861806_1] | -

Genes: F960_RS11570, F960_RS13255, F960_RS11575, F960_RS13250, WP_004861826.1, pcaC, pobA, benB, benC, benA, benD, F960_RS07905, catA, F960_RS01215, F960_RS13210, pcaB, catC, pcaD, pcaH, pcaG, F960_RS07910, F960_RS07880, F960_RS07885

Subsystem: Aromatic Compounds Degradation, B Ketoadipate pathway